Pathway: Regulation of actin cytoskeleton - Ursus maritimus (polar bear)
KEGG pathway umr04810
Organism: Ursus maritimus (polar bear) (Eukaryotes > Animals > Mammals > Carnivora)
The steps and any description are KEGG's general ones. This genome's genes are matched to them by orthology.
Class: Cellular Processes > Cell motility

Interactions and regulation (reference wiring, genes placed by orthology)
  1-Acyl-sn-glycerol 3-phosphate activates LPAR1 group (LPAR1, LPAR2, LPAR4, LPAR5).
  LPAR1 group activates GNA12/GNA13.
  GNA12/GNA13 activates ARHGEF1/ARHGEF12.
  ARHGEF1/ARHGEF12 activates RHOA.
  RHOA activates ROCK1/ROCK2 and DIAPH1/DIAPH2.
  RHOA inhibits RAC1/RAC2/RAC3.
  RAC1/RAC2/RAC3 activates IQGAP1/IQGAP2/IQGAP3, BAIAP2 and PAK1 group (PAK1, PAK2, PAK3, PAK4, PAK5, PAK6).
  RAC1/RAC2/RAC3 inhibits the complex of ABI2 + NCKAP1/NCKAP1L + CYFIP2/CYFIP1.
  PAK1 group phosphorylates ARHGEF6/ARHGEF7 and LIMK1/LIMK2.
  PAK1 group inhibits MYLK4 group (MYLK4, MYLK3, MYLK2, MYLK) by phosphorylation.
  ARHGEF6/ARHGEF7 activates GIT1 and RAC1/RAC2/RAC3.
  ARHGEF6/ARHGEF7 inhibits ARHGEF1/ARHGEF12.
  GIT1 inhibits PXN.
  MYLK4 group phosphorylates MYL2 group (MYL2, MYL5, MYL7, MYL9, MYL10, MYL11, 103662651 [MYL12], 103662658 [MYL12]).
  LIMK1/LIMK2 inhibits CFL2/CFL1 by phosphorylation.
  The complex of ABI2 + NCKAP1/NCKAP1L + CYFIP2/CYFIP1 inhibits the complex of WASF1 + BRK1.
  The complex of WASF1 + BRK1 activates ACTR2 group (ACTR2, ACTR3B, ACTR3, ARPC1A, ARPC1B, ARPC2, ARPC3, ARPC4, ARPC5L, ARPC5).
  BAIAP2 activates WASF2.
  WASF2 activates ACTR2 group.
  ROCK1/ROCK2 activates MYL2 group.
  ROCK1/ROCK2 phosphorylates SLC9A1, PIP5K1B group (PIP5K1B, PIP5K1A, PIP5K1C, PIP4K2C, PIP4K2B, PIP4K2A, PIKFYVE) and LIMK1/LIMK2.
  ROCK1/ROCK2 inhibits PPP1CC group (PPP1CC, PPP1CB, PPP1CA, PPP1R12A, PPP1R12B, PPP1R12C, 103657720 [PPP1R12B]) by phosphorylation.
  PIP5K1B group is linked to VCL and ACTN4/ACTN1 via 1-Phosphatidyl-D-myo-inositol 4,5-bisphosphate/1-Phosphatidyl-1D-myo-inositol 3,4-bisphosphate.
  SLC9A1 activates EZR/RDX/MSN.
  PPP1CC group inhibits MYL2 group by dephosphorylation.
  DIAPH1/DIAPH2 activates PFN1 group (PFN1, PFN3, PFN4, PFN2, 103681386 [PFN]).
  CXCL12 activates CXCR4.
  CXCR4 activates GNA12/GNA13.
  INS activates INSRR group (INSRR, EGFR, FGFR1, FGFR2, FGFR3, FGFR4, PDGFRA, PDGFRB).
  INSRR group activates SOS2/SOS1.
  SOS2/SOS1 activates HRAS group (HRAS, KRAS, NRAS, RRAS, RRAS2, MRAS, 103669173 [HRAS]).
  HRAS group activates ARAF group (ARAF, BRAF, RAF1, MOS), PIK3CD group (PIK3CD, PIK3CA, PIK3CB, PIK3R1, PIK3R3, PIK3R2) and ARHGEF6.
  ARAF group phosphorylates MAP2K1/MAP2K2.
  MAP2K1/MAP2K2 phosphorylates MAPK3/MAPK1.
  MAPK3/MAPK1 inhibits ROCK1/ROCK2 by phosphorylation.
  ARHGEF6 activates RAC1/RAC2/RAC3.
  EGF group (EGF, FGF1, FGF2, FGF8, FGF9, FGF10, FGF18, FGF5, FGF3, FGF17, FGF6, FGF16, FGF7, FGF20, FGF22, FGF4, FGF19, FGF21, FGF23, PDGFA, PDGFB, PDGFC, PDGFD) activates INSRR group.
  FN1 activates ITGA1 group (ITGA1, ITGA2, ITGA2B, ITGA3, ITGA4, ITGA5, ITGA6, ITGA7, ITGA8, ITGA9, ITGA10, ITGA11, ITGAV, ITGAL, ITGAM, ITGAE, ITGB1, ITGB2, ITGB3, ITGB4, ITGB5, ITGB6, ITGB7, ITGB8, 103657891 [ITGAX], 103657892 [ITGAD]).
  ITGA1 group activates SRC and the complex of CRKL + BCAR1 + PTK2.
  SRC phosphorylates ARHGAP35.
  ARHGAP35 inhibits RHOA.
  The complex of CRKL + BCAR1 + PTK2 activates DOCK1.
  DOCK1 activates RAC1/RAC2/RAC3.
  Acetylcholine activates BDKRB1 group (BDKRB1, BDKRB2, CHRM1, CHRM2, CHRM3, CHRM4, CHRM5).
  BDKRB1 group activates GNG12/GNG14.
  GNG12/GNG14 activates FGD1/FGD3 and PAK1 group.
  FGD1/FGD3 activates CDC42.
  CDC42 activates PAK1 group, IQGAP1/IQGAP2/IQGAP3, DIAPH3 and WASL.
  DIAPH3 activates BAIAP2.
  BAIAP2 activates ENAH.
  WASL activates ACTR2 group.
  KNG1 activates BDKRB1 group.
  C5 group (C5, C6, C7, C8A, C8B, C8G, C9) activates AKT2/AKT3/AKT1.
  AKT2/AKT3/AKT1 activates RGCC by phosphorylation.
  RGCC activates RHOA.
  VAV3 group (VAV3, VAV2, VAV1, TIAM1) is linked to PIK3CD group via Phosphatidylinositol-3,4,5-trisphosphate.
  VAV3 group activates RAC1/RAC2/RAC3.
  APC/APC2 activates ARHGEF4/SPATA13.
  ARHGEF4/SPATA13 activates RAC1/RAC2/RAC3.
  ACTG1/ACTB binds ACTR2 group.
  CYRIB/CYRIA inhibits RAC1/RAC2/RAC3.
  ACTG1/ACTB binds CFL2/CFL1, PFN1 group and TMSB4X/103682607 [TMSB4].
  SSH2/SSH1/SSH3 dephosphorylates CFL2/CFL1.
  MYH14 group (MYH14, MYH10, MYH11, MYH9) binds ACTG1/ACTB and MYL2 group.
  VCL is linked to PIP5K1B group via 1-Phosphatidyl-D-myo-inositol 4,5-bisphosphate/1-Phosphatidyl-1D-myo-inositol 3,4-bisphosphate.
  PIP5K1B group inhibits SCIN/GSN.

Genes
  LPAR5 (103656231): lysophosphatidic acid receptor 5 [K08390]
  ITGB1 (103656511): integrin beta-1 [K05719]
  ITGA7 (103656923): integrin alpha-7 isoform X1 [K06583]
  PIP4K2C (103656938): phosphatidylinositol 5-phosphate 4-kinase type-2 gamma [K00920; EC 2.7.1.149]
  ARHGAP35 (103657074): rho GTPase-activating protein 35 [K05732]
  FGF21 (103657101): fibroblast growth factor 21 [K22429]
  RRAS (103657130): ras-related protein R-Ras isoform X2 [K07829]
  MYH14 (103657269): myosin-14 [K10352]
  ARHGEF7 (103657535): rho guanine nucleotide exchange factor 7 isoform X2 [K13710]
  103657720: protein phosphatase 1 regulatory subunit 12B [K12329]
  PPP1R12B (103657721): protein phosphatase 1 regulatory subunit 12B isoform X1 [K12329]
  FGFR2 (103657802): LOW QUALITY PROTEIN: fibroblast growth factor receptor 2 [K05093; EC 2.7.10.1]
  MAPK3 (103657827): mitogen-activated protein kinase 3 isoform X1 [K04371; EC 2.7.11.24]
  MYL11 (103657856): myosin regulatory light chain 2, skeletal muscle isoform [K12758]
  ITGAL (103657863): integrin alpha-L isoform X1 [K05718]
  ITGAM (103657890): integrin alpha-M isoform X1 [K06461]
  103657891: integrin alpha X [K06462]
  103657892: integrin alpha D [K06594]
  PDGFC (103658054): platelet-derived growth factor C isoform X2 [K05450]
  DOCK1 (103658181): LOW QUALITY PROTEIN: dedicator of cytokinesis protein 1 [K13708]
  ITGB8 (103658858): integrin beta-8 [K06591]
  FGF8 (103658995): fibroblast growth factor 8 isoform X1 [K04358]
  SCIN (103659029): adseverin [K05768]
  FGFR1 (103659146): fibroblast growth factor receptor 1 isoform X1 [K04362; EC 2.7.10.1]
  ITGB6 (103659497): integrin beta-6 isoform X1 [K06589]
  ITGA4 (103659636): integrin alpha-4 [K06483]
  ITGAV (103659655): integrin alpha-V isoform X1 [K06487]
  ABI2 (103659768): abl interactor 2 isoform X1 [K05751]
  PIKFYVE (103659810): 1-phosphatidylinositol 3-phosphate 5-kinase [K00921; EC 2.7.1.150]
  ITGA6 (103659892): integrin alpha-6 isoform X1 [K06485]
  NCKAP1 (103659920): nck-associated protein 1 [K05750]
  ROCK2 (103660117): rho-associated protein kinase 2 [K17388; EC 2.7.11.39]
  IQGAP1 (103660204): ras GTPase-activating-like protein IQGAP1 [K16848]
  PFN1 (103660338): profilin-1 [K05759]
  MYH10 (103660494): myosin-10 [K10352]
  EZR (103660847): ezrin isoform X2 [K08007]
  ACTR3B (103660934): actin-related protein 3B isoform X1 [K18584]
  ITGA3 (103660962): LOW QUALITY PROTEIN: integrin alpha-3 [K06482]
  AKT2 (103661038): RAC-beta serine/threonine-protein kinase isoform X1 [K04456; EC 2.7.11.1]
  ACTN4 (103661071): alpha-actinin-4 [K05699]
  PAK4 (103661079): serine/threonine-protein kinase PAK 4 [K05734; EC 2.7.11.1]
  ARPC3 (103661171): actin-related protein 2/3 complex subunit 3 isoform X1 [K05756]
  PIP4K2B (103661240): phosphatidylinositol 5-phosphate 4-kinase type-2 beta isoform X1 [K00920; EC 2.7.1.149]
  PPP1CC (103661277): serine/threonine-protein phosphatase PP1-gamma catalytic subunit [K06269; EC 3.1.3.16]
  MYL2 (103661279): myosin regulatory light chain 2, ventricular/cardiac muscle isoform [K10351]
  CYRIB (103661694): CYFIP-related Rac1 interactor B isoform X4 [K27976]
  EGF (103661742): pro-epidermal growth factor isoform X2 [K04357]
  FGF2 (103661850): LOW QUALITY PROTEIN: fibroblast growth factor 2 [K18497]
  CHRM3 (103662000): muscarinic acetylcholine receptor M3 [K04131]
  BCAR1 (103662115): breast cancer anti-estrogen resistance protein 1 isoform X1 [K05726]
  RDX (103662411): radixin isoform X1 [K05762]
  ARHGEF12 (103662491): rho guanine nucleotide exchange factor 12 isoform X1 [K07532]
  PDGFD (103662543): platelet-derived growth factor D isoform X1 [K05450]
  103662651: myosin regulatory light chain 12 [K12757]
  103662658: myosin regulatory light chain 12 [K12757]
  ARPC2 (103662770): actin-related protein 2/3 complex subunit 2 [K05758]
  FN1 (103662788): fibronectin isoform X1 [K05717]
  ROCK1 (103662842): rho-associated protein kinase 1 isoform X3 [K04514; EC 2.7.11.39]
  GNG12 (103663028): guanine nucleotide-binding protein G(I)/G(S)/G(O) subunit gamma-12 [K04347]
  PIP5K1B (103663244): phosphatidylinositol 4-phosphate 5-kinase type-1 beta [K00889; EC 2.7.1.68]
  FGD3 (103663299): FYVE, RhoGEF and PH domain-containing protein 3 [K05722]
  PIK3R1 (103663617): phosphatidylinositol 3-kinase regulatory subunit alpha isoform X3 [K02649]
  FGF1 (103663709): fibroblast growth factor 1 isoform X1 [K18496]
  DIAPH1 (103663724): protein diaphanous homolog 1 isoform X1 [K05740]
  IQGAP2 (103663860): ras GTPase-activating-like protein IQGAP2 [K05767]
  PIP4K2A (103664233): phosphatidylinositol 5-phosphate 4-kinase type-2 alpha isoform X1 [K00920; EC 2.7.1.149]
  ITGA8 (103664242): integrin alpha-8 isoform X1 [K06584]
  ARHGEF4 (103664255): rho guanine nucleotide exchange factor 4 [K05769]
  FGF9 (103664292): fibroblast growth factor 9 [K04358]
  ARAF (103664348): serine/threonine-protein kinase A-Raf [K08845; EC 2.7.11.1]
  SPATA13 (103664394): spermatogenesis-associated protein 13 isoform X1 [K05769]
  PFN3 (103664443): LOW QUALITY PROTEIN: profilin-3 [K05759]
  FGFR4 (103664454): fibroblast growth factor receptor 4 [K05095; EC 2.7.10.1]
  CYFIP2 (103664541): cytoplasmic FMR1-interacting protein 2 isoform X1 [K05749]
  PDGFRB (103664600): platelet-derived growth factor receptor beta isoform X1 [K05089; EC 2.7.10.1]
  ITGA2 (103664633): integrin alpha-2 [K06481]
  FGF10 (103664645): fibroblast growth factor 10 [K04358]
  C6 (103664673): complement component C6 [K03995]
  C7 (103664674): complement component C7 [K03996]
  C9 (103664686): complement component C9 [K04000]
  FGF18 (103664781): fibroblast growth factor 18 [K04358]
  ITGA1 (103664837): integrin alpha-1 isoform X1 [K06480]
  MYLK4 (103665161): myosin light chain kinase family member 4 [K00907; EC 2.7.11.18]
  KRAS (103665244): GTPase KRas isoform X1 [K07827]
  FGF5 (103665349): fibroblast growth factor 5 [K04358]
  SOS2 (103665409): son of sevenless homolog 2 isoform X1 [K03099]
  ITGA2B (103665592): integrin alpha-IIb [K06476]
  GNA13 (103665670): guanine nucleotide-binding protein subunit alpha-13 [K04639]
  ITGB4 (103665746): integrin beta-4 [K06525]
  ACTG1 (103665813): actin, cytoplasmic 2 [K05692]
  ITGB3 (103665892): integrin beta-3 [K06493]
  BAIAP2 (103665984): brain-specific angiogenesis inhibitor 1-associated protein 2 isoform X1 [K05627]
  RAC3 (103666008): ras-related C3 botulinum toxin substrate 3 isoform X1 [K07861]
  CFL2 (103666200): cofilin-2 [K05765]
  WASF2 (103666501): wiskott-Aldrich syndrome protein family member 2 [K05748]
  SLC9A1 (103666507): sodium/hydrogen exchanger 1 [K05742]
  CDC42 (103666578): cell division control protein 42 homolog [K04393]
  AKT3 (103666688): RAC-gamma serine/threonine-protein kinase isoform X1 [K04456; EC 2.7.11.1]
  PIK3CD (103666874): phosphatidylinositol 4,5-bisphosphate 3-kinase catalytic subunit delta isoform [K00922; EC 2.7.1.153]
  SSH2 (103667204): LOW QUALITY PROTEIN: protein phosphatase Slingshot homolog 2 [K05766; EC 3.1.3.16, 3.1.3.48]
  ITGAE (103667372): integrin alpha-E [K06524]
  GIT1 (103667399): ARF GTPase-activating protein GIT1 [K05737]
  PIP5K1A (103667518): phosphatidylinositol 4-phosphate 5-kinase type-1 alpha isoform X1 [K00889; EC 2.7.1.68]
  ACTR3 (103667655): actin-related protein 3 [K18584]
  CXCR4 (103667676): C-X-C chemokine receptor type 4 [K04189]
  VCL (103667838): vinculin isoform X2 [K05700]
  CXCL12 (103667923): stromal cell-derived factor 1 [K10031]
  INSRR (103668676): insulin receptor-related protein [K05086; EC 2.7.10.1]
  IQGAP3 (103668684): ras GTPase-activating-like protein IQGAP3 [K05767]
  MYH11 (103668838): myosin-11 [K10352]
  CHRM2 (103669054): LOW QUALITY PROTEIN: muscarinic acetylcholine receptor M2 [K04130]
  ENAH (103669072): protein enabled homolog isoform X1 [K05746]
  BRAF (103669103): serine/threonine-protein kinase B-raf isoform X1 [K04365; EC 2.7.11.1]
  103669173: LOW QUALITY PROTEIN: GTPase HRas-like [K02833]
  CRKL (103669230): crk-like protein [K04438]
  MAPK1 (103669286): mitogen-activated protein kinase 1 [K04371; EC 2.7.11.24]
  NRAS (103669422): GTPase NRas [K07828]
  RAF1 (103669540): RAF proto-oncogene serine/threonine-protein kinase isoform X1 [K04366; EC 2.7.11.1]
  BRK1 (103669563): protein BRICK1 [K05752]
  ARPC4 (103669571): LOW QUALITY PROTEIN: actin-related protein 2/3 complex subunit 4 [K05755]
  BDKRB2 (103669660): B2 bradykinin receptor [K03916]
  SRC (103669776): proto-oncogene tyrosine-protein kinase Src [K05704; EC 2.7.10.2]
  MYL9 (103669791): myosin regulatory light polypeptide 9 [K12755]
  GNA12 (103669942): guanine nucleotide-binding protein subunit alpha-12 [K04346]
  ARPC1A (103669983): actin-related protein 2/3 complex subunit 1A [K05757]
  ARPC1B (103669984): actin-related protein 2/3 complex subunit 1B [K05757]
  PDGFA (103670054): platelet-derived growth factor subunit A [K04359]
  ACTB (103670086): actin, cytoplasmic 1 [K05692]
  RAC1 (103670095): ras-related C3 botulinum toxin substrate 1 [K04392]
  MYL10 (103670201): myosin regulatory light chain 10 [K12756]
  LIMK1 (103670230): LIM domain kinase 1 isoform X1 [K05743; EC 2.7.11.1]
  ARPC5L (103670326): actin-related protein 2/3 complex subunit 5-like protein [K05754]
  GSN (103670367): gelsolin isoform X2 [K05768]
  C5 (103670372): complement C5 [K03994]
  PTK2 (103670589): focal adhesion kinase 1 isoform X1 [K05725; EC 2.7.10.2]
  C8B (103670671): complement component C8 beta chain [K03998]
  C8A (103670672): complement component C8 alpha chain [K03997]
  PIK3R3 (103670766): phosphatidylinositol 3-kinase regulatory subunit gamma [K02649]
  HRAS (103671035): GTPase HRas isoform X3 [K02833]
  FGF3 (103671137): fibroblast growth factor 3 [K04358]
  FGF19 (103671138): fibroblast growth factor 19 [K22603]
  PFN4 (103671689): profilin-4 [K05759]
  CYRIA (103671723): CYFIP-related Rac1 interactor A [K27976]
  ACTR2 (103671799): actin-related protein 2 [K17260]
  SOS1 (103671891): son of sevenless homolog 1 isoform X1 [K03099]
  PPP1CB (103671909): serine/threonine-protein phosphatase PP1-beta catalytic subunit [K06269; EC 3.1.3.16]
  F2 (103672390): prothrombin [K01313; EC 3.4.21.5]
  CHRM4 (103672391): muscarinic acetylcholine receptor M4 [K04132]
  ARPC5 (103672410): actin-related protein 2/3 complex subunit 5 [K05754]
  PDGFRA (103672737): platelet-derived growth factor receptor alpha isoform X1 [K04363; EC 2.7.10.1]
  ARHGEF6 (103672855): rho guanine nucleotide exchange factor 6 isoform X1 [K05729]
  DIAPH2 (103673016): protein diaphanous homolog 2 isoform X1 [K05741]
  TIAM1 (103673212): T-lymphoma invasion and metastasis-inducing protein 1 isoform X1 [K05731]
  FGF17 (103673325): fibroblast growth factor 17 isoform X1 [K04358]
  CHRM5 (103673502): muscarinic acetylcholine receptor M5 [K04133]
  PAK6 (103673553): serine/threonine-protein kinase PAK 6 [K05735; EC 2.7.11.1]
  BDKRB1 (103673646): B1 bradykinin receptor [K03915]
  MYLK3 (103673818): myosin light chain kinase 3 [K00907; EC 2.7.11.18]
  ACTN1 (103674291): alpha-actinin-1 isoform X1 [K05699]
  MYLK2 (103674343): myosin light chain kinase 2, skeletal/cardiac muscle [K00907; EC 2.7.11.18]
  PAK5 (103674429): serine/threonine-protein kinase PAK 5 [K05736; EC 2.7.11.1]
  EGFR (103674660): epidermal growth factor receptor [K04361; EC 2.7.10.1]
  MYL7 (103674685): myosin regulatory light chain 2, atrial isoform [K12754]
  RHOA (103674825): transforming protein RhoA [K04513]
  LPAR2 (103675138): lysophosphatidic acid receptor 2 [K04291]
  PIK3R2 (103675162): phosphatidylinositol 3-kinase regulatory subunit beta [K02649]
  VAV3 (103675192): guanine nucleotide exchange factor VAV3 isoform X1 [K05730]
  C8G (103675247): complement component C8 gamma chain [K03999]
  NCKAP1L (103675566): nck-associated protein 1-like [K05750]
  ITGB7 (103675667): integrin beta-7 isoform X1 [K06590]
  ITGA5 (103675680): integrin alpha-5 isoform X1 [K06484]
  FGF23 (103675745): fibroblast growth factor 23 [K22428]
  FGF6 (103675746): fibroblast growth factor 6 [K04358]
  APC (103675797): adenomatous polyposis coli protein isoform X1 [K02085]
  LPAR4 (103675824): lysophosphatidic acid receptor 4 [K04275]
  FGF16 (103675826): fibroblast growth factor 16 [K04358]
  KNG1 (103676052): kininogen-1 isoform X1 [K03898]
  PIK3CA (103676125): phosphatidylinositol 4,5-bisphosphate 3-kinase catalytic subunit alpha isoform [K00922; EC 2.7.1.153]
  RAC2 (103676407): ras-related C3 botulinum toxin substrate 2 isoform X1 [K07860]
  PDGFB (103676520): platelet-derived growth factor subunit B isoform X1 [K17386]
  MYH9 (103676552): LOW QUALITY PROTEIN: myosin-9 [K10352]
  WASL (103676615): neural Wiskott-Aldrich syndrome protein isoform X1 [K23612]
  FGF7 (103676724): fibroblast growth factor 7 isoform X1 [K04358]
  MYL5 (103676847): myosin light chain 5 [K12753]
  AKT1 (103676878): RAC-alpha serine/threonine-protein kinase [K04456; EC 2.7.11.1]
  FGFR3 (103676958): fibroblast growth factor receptor 3 [K05094; EC 2.7.10.1]
  WASF1 (103677004): wiskott-Aldrich syndrome protein family member 1 [K05753]
  CYFIP1 (103677091): cytoplasmic FMR1-interacting protein 1 isoform X1 [K05749]
  MOS (103677504): proto-oncogene serine/threonine-protein kinase mos [K04367; EC 2.7.11.1]
  RGCC (103677560): regulator of cell cycle RGCC [K26108]
  DIAPH3 (103677666): protein diaphanous homolog 3 isoform X1 [K05745]
  PFN2 (103677944): profilin-2 isoform X1 [K05759]
  PAK1 (103678069): serine/threonine-protein kinase PAK 1 [K04409; EC 2.7.11.1]
  CHRM1 (103678244): muscarinic acetylcholine receptor M1 [K04129]
  SSH1 (103678302): protein phosphatase Slingshot homolog 1 isoform X1 [K05766; EC 3.1.3.16, 3.1.3.48]
  PXN (103678355): paxillin isoform X1 [K05760]
  ITGA10 (103678405): integrin alpha-10 isoform X1 [K06586]
  LPAR1 (103678568): LOW QUALITY PROTEIN: lysophosphatidic acid receptor 1 [K04289]
  PIK3CB (103678592): phosphatidylinositol 4,5-bisphosphate 3-kinase catalytic subunit beta isoform isoform X1 [K00922; EC 2.7.1.153]
  MRAS (103678665): ras-related protein M-Ras isoform X1 [K07831]
  ITGB5 (103678821): integrin beta-5 isoform X1 [K06588]
  MYLK (103678824): myosin light chain kinase, smooth muscle [K00907; EC 2.7.11.18]
  PAK2 (103678928): serine/threonine-protein kinase PAK 2 [K04410; EC 2.7.11.1]
  MAP2K1 (103679064): dual specificity mitogen-activated protein kinase kinase 1 [K04368; EC 2.7.12.2]
  ITGA11 (103679149): integrin alpha-11 [K06587]
  CFL1 (103679469): cofilin-1 [K05765]
  SSH3 (103679510): protein phosphatase Slingshot homolog 3 isoform X1 [K05766; EC 3.1.3.16, 3.1.3.48]
  PPP1CA (103679611): serine/threonine-protein phosphatase PP1-alpha catalytic subunit [K06269; EC 3.1.3.16]
  PAK3 (103679739): serine/threonine-protein kinase PAK 3 [K05733; EC 2.7.11.1]
  VAV2 (103679942): guanine nucleotide exchange factor VAV2 [K05730]
  ARHGEF1 (103680187): rho guanine nucleotide exchange factor 1 isoform X1 [K12330]
  PPP1R12C (103680310): protein phosphatase 1 regulatory subunit 12C isoform X1 [K17457]
  ITGB2 (103680739): integrin beta-2 [K06464]
  ITGA9 (103680775): integrin alpha-9 isoform X1 [K06585]
  PPP1R12A (103680852): protein phosphatase 1 regulatory subunit 12A isoform X1 [K06270]
  LIMK2 (103681084): LIM domain kinase 2 isoform X2 [K05744; EC 2.7.11.1]
  MSN (103681143): moesin [K05763]
  FGD1 (103681297): FYVE, RhoGEF and PH domain-containing protein 1 [K05720]
  FGF20 (103681372): fibroblast growth factor 20 [K04358]
  103681386: profilin-1-like [K05759]
  VAV1 (103681714): proto-oncogene vav isoform X1 [K05730]
  APC2 (103681784): adenomatous polyposis coli protein 2 isoform X1 [K02085]
  PIP5K1C (103681825): phosphatidylinositol 4-phosphate 5-kinase type-1 gamma isoform X1 [K00889; EC 2.7.1.68]
  MAP2K2 (103681834): dual specificity mitogen-activated protein kinase kinase 2 [K04369; EC 2.7.12.2]
  GNG14 (103682158): putative guanine nucleotide-binding protein G(I)/G(S)/G(O) subunit gamma-14 isoform X1 [K04347]
  RRAS2 (103682372): LOW QUALITY PROTEIN: ras-related protein R-Ras2 [K07830]
  103682607: thymosin, beta 4 [K05764]
  INS (121099769): insulin [K04526]
  TMSB4X (121099774): thymosin beta-4 [K05764]
  FGF22 (121102598): fibroblast growth factor 22 [K04358]
  FGF4 (121104719): fibroblast growth factor 4 [K04358]

Compounds on the reference map, across all species
1-Acyl-sn-glycerol 3-phosphate; Acetylcholine; 1-Phosphatidyl-D-myo-inositol 4,5-bisphosphate; Phosphatidylinositol-3,4,5-trisphosphate; 1-Phosphatidyl-1D-myo-inositol 3,4-bisphosphate

Related pathways
  MAPK signaling pathway; Focal adhesion; Adherens junction
